Atrazine degradation in Martinezella hainanensis

Class: Xenobiotic degradation. Proteins placed by automatic annotation (unreviewed entries).

Sub-pathway: biuret from cyanurate
Step 1 of 1: cyanuric acid amidohydrolase (EC 3.5.2.15). Genes: GA0061100_106168 (A0A1C3VIW6)
  cyanurate + H2O = 1-carboxybiuret + H(+) [RHEA:70363]
